One subsystem of AGORA2 Mediterraneibacter massiliensis DSM 100837, a genome-scale metabolic model of Mediterraneibacter massiliensis DSM 100837, version 2.01: 3 reactions and 2 genes.
Reactions are grouped by the subsystem they have in other AGORA2 strains.

reaction | equation | compartment | EC | gene rule | PMID
Porphobilinogen Synthase | 2 5-Amino-4-oxopentanoate -> 2 Water + proton + Porphobilinogen | cytoplasm | 4.2.1.24 | - | -
Hydroxymethylbilane Synthase | Water + 4 Porphobilinogen -> Hydroxymethylbilane + 4 Ammonium | cytoplasm | 2.5.1.61, 4.3.1.8 | BN3282_RS09770 | -
Uroporphyrinogen-Iii Synthase | Hydroxymethylbilane -> Water + Uroporphyrinogen III | cytoplasm | 4.2.1.75 | BN3282_RS09775 | -

Subsystem: Heme synthesis